Butanoate metabolism - Streptomonospora litoralis
KEGG pathway strr00650
Organism: Streptomonospora litoralis (Prokaryotes > Bacteria > Actinomycetota > Streptomonospora)
The steps and any description are KEGG's general ones. This genome's genes are matched to them by orthology.
Class: Metabolism > Carbohydrate metabolism

[GABA (gamma-Aminobutyrate) shunt (module M00027, partly present)]
1. L-Glutamate => 4-Aminobutanoate. Reaction R00261. No gene is listed for this step.
2. 4-Aminobutanoate <=> Succinate semialdehyde. 4-Aminobutanoate + 2-Oxoglutarate <=> Succinate semialdehyde + L-Glutamate (R01648, EC 2.6.1.19). Catalysed by 4-aminobutyrate aminotransferase: argD2 (EKD16_19415), gabT (EKD16_24230).
3. Succinate semialdehyde => Succinate. Succinate semialdehyde + NAD+ + H2O <=> Succinate + NADH + H+ (R00713, EC 1.2.1.16). Catalysed by succinate-semialdehyde dehydrogenase / glutarate-semialdehyde dehydrogenase: gabD1 (EKD16_02920), gabD4 (EKD16_24225). Alternatively: Succinate semialdehyde + NADP+ + H2O <=> Succinate + NADPH + H+ (R00714, EC 1.2.1.16, 1.2.1.79). Catalysed by succinate-semialdehyde dehydrogenase / glutarate-semialdehyde dehydrogenase: gabD1, gabD4.

[Ketone body biosynthesis, acetyl-CoA => acetoacetate/3-hydroxybutyrate/acetone (module M00088, partly present)]
1. Acetyl-CoA <=> Acetoacetyl-CoA. 2 Acetyl-CoA <=> CoA + Acetoacetyl-CoA (R00238, EC 2.3.1.16, 2.3.1.9). Catalysed by acetyl-CoA C-acetyltransferase: paaJ1 (EKD16_02390), EKD16_05355, fadA (EKD16_20150).
2. Acetoacetyl-CoA + Acetyl-CoA => (S)-3-Hydroxy-3-methylglutaryl-CoA. Reaction R01978. No gene is listed for this step.
3. (S)-3-Hydroxy-3-methylglutaryl-CoA => Acetoacetate + Acetyl-CoA. (S)-3-Hydroxy-3-methylglutaryl-CoA <=> Acetyl-CoA + Acetoacetate (R01360, EC 4.1.3.4). Catalysed by hydroxymethylglutaryl-CoA lyase: yngG (EKD16_11055).
4. Acetoacetate <=> (R)-3-Hydroxybutanoate. (R)-3-Hydroxybutanoate + NAD+ <=> Acetoacetate + NADH + H+ (R01361, EC 1.1.1.30). Catalysed by 3-hydroxybutyrate dehydrogenase: bdhA (EKD16_19860).
5. From the product of step 3: Acetoacetate => Acetone. Reaction R01366. No gene is listed for this step.

[Further reactions]
- Acetoacetate => Acetoacetyl-CoA. ATP + Acetoacetate + CoA <=> AMP + Diphosphate + Acetoacetyl-CoA (R01357, EC 6.2.1.16). Catalysed by acetoacetyl-CoA synthetase: acsA2 (EKD16_07065).
- Succinate <=> Fumarate. Quinone + Succinate <=> Hydroquinone + Fumarate (R02164, EC 1.3.5.1). Catalysed by succinate dehydrogenase flavoprotein subunit: sdhA (EKD16_03745), frdA (EKD16_03765); succinate dehydrogenase iron-sulfur subunit: frdB1 (EKD16_03740), frdB2 (EKD16_03770); succinate dehydrogenase cytochrome b subunit: EKD16_03760.
- Pyruvate => (S)-2-Acetolactate. (S)-2-Acetolactate + CO2 <=> 2 Pyruvate (R00226, EC 2.2.1.6). Catalysed by acetolactate synthase I/II/III large subunit: ilvB1 (EKD16_05815), ilvB2 (EKD16_10605), mdlC (EKD16_12685); acetolactate synthase I/III small subunit: ilvH (EKD16_05820).
- (R)-Acetoin <=> (R,R)-Butane-2,3-diol. (R,R)-Butane-2,3-diol + NAD+ <=> (R)-Acetoin + NADH + H+ (R02946, EC 1.1.1.4). Catalysed by (R,R)-butanediol dehydrogenase / meso-butanediol dehydrogenase / diacetyl reductase: gutB (EKD16_13955).
- Diacetyl => (R)-Acetoin. (R)-Acetoin + NAD+ <=> Diacetyl + NADH + H+ (R02855, EC 1.1.1.303). Catalysed by (R,R)-butanediol dehydrogenase / meso-butanediol dehydrogenase / diacetyl reductase: gutB.
- Pyruvate => Acetyl-CoA. 2 Reduced ferredoxin + Acetyl-CoA + CO2 + 2 H+ <=> 2 Oxidized ferredoxin + Pyruvate + CoA (R01196, EC 1.2.7.11). Catalysed by 2-oxoglutarate/2-oxoacid ferredoxin oxidoreductase subunit alpha: korA (EKD16_21255); 2-oxoglutarate/2-oxoacid ferredoxin oxidoreductase subunit beta: korB (EKD16_21260).
- Crotonoyl-CoA <=> (S)-3-Hydroxybutanoyl-CoA. (S)-3-Hydroxybutanoyl-CoA <=> Crotonoyl-CoA + H2O (R03026, EC 4.2.1.17). Catalysed by enoyl-CoA hydratase: echA2 (EKD16_05720).
- (S)-3-Hydroxybutanoyl-CoA <=> Acetoacetyl-CoA. (S)-3-Hydroxybutanoyl-CoA + NADP+ <=> Acetoacetyl-CoA + NADPH + H+ (R01976, EC 1.1.1.157). Catalysed by 3-hydroxybutyryl-CoA dehydrogenase: mmgB (EKD16_05330).
- Maleic acid <=> Fumarate (R01087, EC 5.2.1.1). Catalysed by maleate isomerase: EKD16_24180.
- 2-Hydroxyglutarate <=> 2-Hydroxyglutaryl-CoA. Acetyl-CoA + 2-Hydroxyglutarate <=> Acetate + 2-Hydroxyglutaryl-CoA (R04000, EC 2.8.3.12). Catalysed by glutaconate CoA-transferase, subunit A: catI (EKD16_07930); glutaconate CoA-transferase, subunit B: catJ (EKD16_07925).
- meso-2,3-Butanediol <=> (S)-Acetoin. meso-2,3-Butanediol + NAD+ <=> (S)-Acetoin + NADH + H+ (R10504, EC 1.1.1.-). Catalysed by (R,R)-butanediol dehydrogenase / meso-butanediol dehydrogenase / diacetyl reductase: gutB.
